Organism: Aquimarina amphilecti. Proteins placed by automatic annotation (unreviewed entries).

Sub-pathway: CTP from cytidine
Step 1 of 3: uridine/cytidine kinase (EC 2.7.1.48). Genes: SAMN04487910_3534 (A0A1H7TPV1)
  uridine + ATP = UMP + ADP + H(+) [RHEA:16825]
  cytidine + ATP = CMP + ADP + H(+) [RHEA:24674]

Pathway: CTP biosynthesis via salvage pathway (pyrimidine metabolism) in Aquimarina amphilecti.
